Complex: Predicted complex MRFAP1-MRFAP1L1-TMEM187-ZNF337
Organism: Homo sapiens
Complex Portal accession: CPX-25108

Components:
1. TMEM187 (Transmembrane protein 187, UniProt Q14656)
2. MRFAP1L1 (MORF4 family-associated protein 1-like 1, UniProt Q96HT8)
3. ZNF337 (Zinc finger protein 337, UniProt Q9Y3M9)
4. MRFAP1 (MORF4 family-associated protein 1, UniProt Q9Y605)

hu.MAP: huMAP3_11661.1
Evidence: machine learning method evidence used in automatic assertion (ECO:0008004)